Organism: Malus domestica
Source: MapMan bin assignment (PLAZA 5.0)

Genes assigned to this bin (3):
- MD07G1174200
- MD01G1108200
- MD16G1023700

MapMan bin: Carbohydrate metabolism > mannose metabolism > phosphomannomutase
Identifier: 3.6.2
Parent bin: Carbohydrate metabolism > mannose metabolism
